Organism: Madurella mycetomatis. Proteins placed by automatic annotation (unreviewed entries).

Other members. Genes: MMYC01_204584 (A0A175W580), MMYC01_200230 (A0A175WI39)

Pathway: protein neddylation (protein modification) in Madurella mycetomatis.
